A KEGG organism pathway
Organism: Aminobacter niigataensis (Prokaryotes > Bacteria > Alphaproteobacteria > Aminobacter)
Projected from a reference pathway through KEGG orthologs, so not all of it need apply to this organism.

Reactions
trans-Cinnamate => cis-3-(3-Carboxyethenyl)-3,5-cyclohexadiene-1,2-diol. trans-Cinnamate + Oxygen + NADH + H+ <=> cis-3-(3-Carboxyethenyl)-3,5-cyclohexadiene-1,2-diol + NAD+ (R06783, EC 1.14.12.19). Catalysed by 3-phenylpropionate/trans-cinnamate dioxygenase ferredoxin reductase component: thcD (AMD1_0382), andAa (AMD1_2127); 3-phenylpropionate/trans-cinnamate dioxygenase ferredoxin component: nagAb (AMD1_1860), doxA (AMD1_2128).
Phenylacetic acid => Phenylacetyl-CoA. ATP + Phenylacetic acid + CoA <=> AMP + Diphosphate + Phenylacetyl-CoA (R02539, EC 6.2.1.30). Catalysed by phenylacetate-CoA ligase: AMD1_4011.
Phenylacetyl-CoA => 2-(1,2-Epoxy-1,2-dihydrophenyl)acetyl-CoA. Phenylacetyl-CoA + Oxygen + NADPH + H+ <=> 2-(1,2-Epoxy-1,2-dihydrophenyl)acetyl-CoA + H2O + NADP+ (R09838, EC 1.14.13.149). Catalysed by ring-1,2-phenylacetyl-CoA epoxidase subunit PaaE: paaE (AMD1_3478).
5-Carboxy-2-pentenoyl-CoA => (3S)-3-Hydroxyadipyl-CoA. 5-Carboxy-2-pentenoyl-CoA + H2O <=> (3S)-3-Hydroxyadipyl-CoA (R06942, EC 4.2.1.17). Catalysed by enoyl-CoA hydratase: fadB (AMD1_5159).
(3S)-3-Hydroxyadipyl-CoA => 3-Oxoadipyl-CoA. (3S)-3-Hydroxyadipyl-CoA + NAD+ <=> 3-Oxoadipyl-CoA + NADH + H+ (R06941, EC 1.1.1.157). Catalysed by 3-hydroxybutyryl-CoA dehydrogenase: hbdA (AMD1_1738).
Phenylpropanoate => cis-3-(Carboxy-ethyl)-3,5-cyclo-hexadiene-1,2-diol. Phenylpropanoate + Oxygen + NADH + H+ <=> cis-3-(Carboxy-ethyl)-3,5-cyclo-hexadiene-1,2-diol + NAD+ (R06782, EC 1.14.12.19). Catalysed by 3-phenylpropionate/trans-cinnamate dioxygenase ferredoxin reductase component: thcD, andAa; 3-phenylpropionate/trans-cinnamate dioxygenase ferredoxin component: nagAb, doxA.
Phenylpyruvate <=> L-Phenylalanine. L-Phenylalanine + 2-Oxoglutarate <=> Phenylpyruvate + L-Glutamate (R00694, EC 2.6.1.1, 2.6.1.9). Catalysed by aspartate aminotransferase: aatB (AMD1_0173), aatA (AMD1_2414); histidinol-phosphate aminotransferase: hisC (AMD1_1713), hisC2 (AMD1_4344), hisC (AMD1_PA0309); aspartate aminotransferase: AMD1_PA0112.
D-Phenylalanine => Phenylpyruvate. D-Phenylalanine + H2O + Quinone <=> Phenylpyruvate + Ammonia + Hydroquinone (R01374, EC 1.4.5.1). Catalysed by D-amino-acid dehydrogenase: dadA (AMD1_0487), AMD1_1287, dadA (AMD1_1315), dadA (AMD1_4826), dadA (AMD1_PA0001).
Phenylpyruvate => 2-Hydroxyphenylacetate. Phenylpyruvate + Oxygen <=> 2-Hydroxyphenylacetate + CO2 (R01372, EC 1.13.11.27). Catalysed by 4-hydroxyphenylpyruvate dioxygenase: vllY (AMD1_PA0272).
D-Phenylalanine <=> Phenylpyruvate. D-Phenylalanine + 2-Oxoglutarate <=> Phenylpyruvate + D-Glutamate (R01582, EC 2.6.1.21). Catalysed by D-alanine transaminase: dat (AMD1_3333).
2-Phenylacetamide => Phenylacetic acid. 2-Phenylacetamide + H2O <=> Phenylacetic acid + Ammonia (R02540, EC 3.5.1.4). Catalysed by amidase: AMD1_2055, gatA (AMD1_PA0320).
L-Phenylalanine => 2-Phenylacetamide. L-Phenylalanine + Oxygen <=> 2-Phenylacetamide + CO2 (R00698, EC 1.11.1.21). Catalysed by catalase-peroxidase: katG (AMD1_4637).
L-Phenylalanine => Phenethylamine. L-Phenylalanine <=> Phenethylamine + CO2 (R00699, EC 4.1.1.28). Catalysed by aromatic-L-amino-acid/L-tryptophan decarboxylase: AMD1_3380.
Phenethylamine <=> Phenylacetaldehyde. Phenethylamine + Oxygen + H2O <=> Phenylacetaldehyde + Ammonia + Hydrogen peroxide (R02613, EC 1.4.3.4). Catalysed by monoamine oxidase: puo (AMD1_0862), AMD1_2957.
L-Phenylalanine => L-Tyrosine. Tetrahydrobiopterin + L-Phenylalanine + Oxygen <=> Dihydrobiopterin + L-Tyrosine + H2O (R01795, EC 1.14.16.1). Catalysed by phenylalanine-4-hydroxylase: phhA (AMD1_5096).

The pathway described above: Phenylalanine metabolism - Aminobacter niigataensis
KEGG pathway anj00360
Class: Metabolism > Amino acid metabolism
